One subsystem of Path2Models BMID000000141148, a genome-scale metabolic model of Thermococcus sibiricus (strain MM 739 / DSM 12597): 7 reactions and 7 genes.
The model assigns no subsystems; reactions are grouped by the KEGG pathway of their KEGG reaction, so a group may be only a fragment of its pathway. Arrows are two-way because the pipeline did not curate directions.

1. 3,4-Dihydroxy-L-phenylalanine carboxy-lyase, EC 4.1.1.25, 4.1.1.28
   H(+) + L-dopa zwitterion ⇌ CO(2) + dopamine  (intracellular)
   Genes: mfnA

2. L-tyrosine carboxy-lyase (tyramine-forming), EC 4.1.1.25, 4.1.1.28
   H(+) + L-tyrosine zwitterion ⇌ CO(2) + tyramine  (intracellular)
   Genes: mfnA or MetaCyc_GHMS_480_MONOMER

3. L-tyrosine:2-oxoglutarate aminotransferase, EC 2.6.1.1, 2.6.1.5, 2.6.1.57, 2.6.1.9
   2-oxoglutarate + L-tyrosine zwitterion ⇌ 3-(4-hydroxyphenyl)pyruvate + L-glutamate  (intracellular)
   Genes: TSIB_RS04800 or TSIB_RS06445 or TSIB_RS06435 or TSIB_RS07575

4. L-Tyrosine:oxygen oxidoreductase (deaminating), EC 1.4.3.2
   H(+) + H2O + dioxygen + L-tyrosine zwitterion ⇌ H(+) + NH4(+) + 3-(4-hydroxyphenyl)pyruvate + hydrogen peroxide  (intracellular)
   Genes: TSIB_RS04800 or TSIB_RS06435 or TSIB_RS06445 or TSIB_RS07575

5. L-tyrosine:pyruvate aminotransferase, EC 2.6.1.58
   pyruvate + L-tyrosine zwitterion ⇌ 3-(4-hydroxyphenyl)pyruvate + L-alanine zwitterion  (intracellular)
   Genes: TSIB_RS04800 or TSIB_RS06435 or TSIB_RS06445 or TSIB_RS07575

6. 4-Hydroxyphenylethanol:NAD+ oxidoreductase, EC 1.1.1.1, 1.1.1.90
   H(+) + NADH(2-) + (4-hydroxyphenyl)acetaldehyde ⇌ 2-(4-hydroxyphenyl)ethanol + NAD(+)  (intracellular)
   Genes: MetaCyc_GHMS_1493_MONOMER

7. 3,4-dihydroxyphenylethyleneglycol:NAD+ oxidoreductase, EC 1.1.1.1
   3,4-dihydroxyphenylethyleneglycol + NAD(+) ⇌ H(+) + NADH(2-) + 3,4-dihydroxymandelaldehyde  (intracellular)
   Genes: MetaCyc_GHMS_1493_MONOMER

Genes: mfnA, TSIB_RS04800, TSIB_RS06445, TSIB_RS06435, TSIB_RS07575, MetaCyc_GHMS_480_MONOMER, MetaCyc_GHMS_1493_MONOMER

Subsystem: Tyrosine metabolism